Pentose phosphate pathway - Microbacterium oxydans
KEGG pathway moy00030
Organism: Microbacterium oxydans (Prokaryotes > Bacteria > Actinomycetota > Microbacterium)
Derived from the reference map by orthology, which does not show that the pathway is active here.
Class: Metabolism > Carbohydrate metabolism

The pentose phosphate pathway is a process of glucose turnover that produces NADPH as reducing equivalents and pentoses as essential parts of nucleotides. There are two different phases in the pathway. One is irreversible oxidative phase in which glucose-6P is converted to ribulose-5P by oxidative decarboxylation, and NADPH is generated. The other is reversible non-oxidative phase in which phosphorylated sugars are interconverted to generate xylulose-5P, ribulose-5P, and ribose-5P. Phosphoribosyl pyrophosphate (PRPP) formed from ribose-5P is an activated compound used in the biosynthesis of histidine and purine/pyrimidine nucleotides. This pathway map also shows the Entner-Doudoroff pathway where 6-P-gluconate is dehydrated and then cleaved into pyruvate and glyceraldehyde-3P.

Pentose phosphate pathway (Pentose phosphate cycle) (module M00004, complete in this genome):
(1) beta-D-Glucose 6-phosphate => D-Glucono-1,5-lactone 6-phosphate. beta-D-Glucose 6-phosphate + NADP+ <=> D-Glucono-1,5-lactone 6-phosphate + NADPH + H+ (R02736, EC 1.1.1.363, 1.1.1.49). Catalysed by glucose-6-phosphate 1-dehydrogenase: zwf2 (CVS54_01681). Alternatively: beta-D-Glucose 6-phosphate + NAD+ <=> D-Glucono-1,5-lactone 6-phosphate + NADH + H+ (R10907, EC 1.1.1.363). Catalysed by glucose-6-phosphate 1-dehydrogenase: zwf2.
(2) D-Glucono-1,5-lactone 6-phosphate => 6-Phospho-D-gluconate. D-Glucono-1,5-lactone 6-phosphate + H2O <=> 6-Phospho-D-gluconate (R02035, EC 3.1.1.31). Catalysed by 6-phosphogluconolactonase: pgl_2 (CVS54_01679).
(3) 6-Phospho-D-gluconate => D-Ribulose 5-phosphate. 6-Phospho-D-gluconate + NADP+ <=> D-Ribulose 5-phosphate + CO2 + NADPH + H+ (R01528, EC 1.1.1.44). Catalysed by 6-phosphogluconate dehydrogenase: gnd (CVS54_01207). Alternatively: 6-Phospho-D-gluconate + NAD+ <=> D-Ribulose 5-phosphate + CO2 + NADH + H+ (R10221, EC 1.1.1.343). Catalysed by 6-phosphogluconate dehydrogenase: gnd.
(4) D-Ribulose 5-phosphate <=> D-Xylulose 5-phosphate (R01529, EC 5.1.3.1). Catalysed by ribulose-phosphate 3-epimerase: rpe (CVS54_01872).
(5) From the product of step 3: D-Ribulose 5-phosphate <=> D-Ribose 5-phosphate. D-Ribose 5-phosphate <=> D-Ribulose 5-phosphate (R01056, EC 5.3.1.6). Catalysed by ribose 5-phosphate isomerase B: rpiB (CVS54_01954).
(6) D-Ribose 5-phosphate + D-Xylulose 5-phosphate <=> Sedoheptulose 7-phosphate + D-Glyceraldehyde 3-phosphate. Sedoheptulose 7-phosphate + D-Glyceraldehyde 3-phosphate <=> D-Ribose 5-phosphate + D-Xylulose 5-phosphate (R01641, EC 2.2.1.1). Catalysed by transketolase: tkt (CVS54_01684).
(7) Sedoheptulose 7-phosphate + D-Glyceraldehyde 3-phosphate <=> D-Erythrose 4-phosphate + D-Fructose 6-phosphate (R08575, EC 2.2.1.2). Catalysed by transaldolase: tal_1 (CVS54_01683), tal_2 (CVS54_03338).
(8) D-Erythrose 4-phosphate + D-Xylulose 5-phosphate <=> D-Fructose 6-phosphate + D-Glyceraldehyde 3-phosphate. D-Fructose 6-phosphate + D-Glyceraldehyde 3-phosphate <=> D-Erythrose 4-phosphate + D-Xylulose 5-phosphate (R01067, EC 2.2.1.1). Catalysed by transketolase: tkt.
(9) D-Fructose 6-phosphate <=> alpha-D-Glucose 6-phosphate. alpha-D-Glucose 6-phosphate <=> D-Fructose 6-phosphate (R13199, EC 5.3.1.9). Catalysed by glucose-6-phosphate isomerase: pgi (CVS54_01682); glucose-6-phosphate isomerase, archaeal: pgiA (CVS54_03319).
(10) alpha-D-Glucose 6-phosphate <=> beta-D-Glucose 6-phosphate (R02739, EC 5.3.1.9). Catalysed by glucose-6-phosphate isomerase: pgi; glucose-6-phosphate isomerase, archaeal: pgiA.

Formaldehyde assimilation, ribulose monophosphate pathway (module M00345, partly present):
(1) D-Ribulose 5-phosphate + Formaldehyde <=> D-arabino-Hex-3-ulose 6-phosphate. Reaction R05338. No gene is listed for this step.
(2) D-arabino-Hex-3-ulose 6-phosphate <=> D-Fructose 6-phosphate. Reaction R05339. No gene is listed for this step.
(3) D-Fructose 6-phosphate => D-Fructose 1,6-bisphosphate. ATP + D-Fructose 6-phosphate <=> ADP + D-Fructose 1,6-bisphosphate (R00756, EC 2.7.1.11). Catalysed by ATP-dependent phosphofructokinase / diphosphate-dependent phosphofructokinase: pfp (CVS54_02188).
(4) D-Fructose 1,6-bisphosphate <=> D-Glyceraldehyde 3-phosphate. D-Fructose 1,6-bisphosphate <=> Glycerone phosphate + D-Glyceraldehyde 3-phosphate (R01068, EC 4.1.2.13). Catalysed by fructose-bisphosphate aldolase, class II: fbaA (CVS54_00141), fba (CVS54_02516).

Further reactions:
  2-Dehydro-3-deoxy-6-phospho-D-gluconate <=> D-Glyceraldehyde 3-phosphate + Pyruvate (R05605, EC 4.1.2.14). Catalysed by 2-dehydro-3-deoxyphosphogluconate aldolase / (4S)-4-hydroxy-2-oxoglutarate aldolase: kdgA_1 (CVS54_01204), kdgA_2 (CVS54_03357).
  D-Ribose 5-phosphate <=> 5-Phospho-alpha-D-ribose 1-diphosphate. ATP + D-Ribose 5-phosphate <=> AMP + 5-Phospho-alpha-D-ribose 1-diphosphate (R01049, EC 2.7.6.1). Catalysed by ribose-phosphate pyrophosphokinase: prs (CVS54_01187).
  2-Dehydro-3-deoxy-D-gluconate => 2-Dehydro-3-deoxy-6-phospho-D-gluconate. ATP + 2-Dehydro-3-deoxy-D-gluconate <=> ADP + 2-Dehydro-3-deoxy-6-phospho-D-gluconate (R01541, EC 2.7.1.45). Catalysed by 2-dehydro-3-deoxygluconokinase: kdgK_1 (CVS54_00920), kdgK_2 (CVS54_02719).
  D-Xylulose 5-phosphate => D-Glyceraldehyde 3-phosphate. D-Xylulose 5-phosphate + Orthophosphate <=> Acetyl phosphate + D-Glyceraldehyde 3-phosphate + H2O (R01621, EC 4.1.2.9). Catalysed by xylulose-5-phosphate/fructose-6-phosphate phosphoketolase: xfp (CVS54_03726).
  D-Fructose 6-phosphate <=> D-Fructose 1,6-bisphosphate. Diphosphate + D-Fructose 6-phosphate <=> Orthophosphate + D-Fructose 1,6-bisphosphate (R00764, EC 2.7.1.90). Catalysed by ATP-dependent phosphofructokinase / diphosphate-dependent phosphofructokinase: pfp.
  D-Fructose 1,6-bisphosphate => D-Fructose 6-phosphate. D-Fructose 1,6-bisphosphate + H2O <=> D-Fructose 6-phosphate + Orthophosphate (R00762, EC 3.1.3.11). Catalysed by fructose-1,6-bisphosphatase II: glpX (CVS54_02515).
  alpha-D-Glucose 6-phosphate <=> beta-D-Fructose 6-phosphate (R02740, EC 5.3.1.9). Catalysed by glucose-6-phosphate isomerase: pgi; glucose-6-phosphate isomerase, archaeal: pgiA.
  D-Gluconic acid => 6-Phospho-D-gluconate. ATP + D-Gluconic acid <=> ADP + 6-Phospho-D-gluconate (R01737, EC 2.7.1.12). Catalysed by gluconokinase: gntK_1 (CVS54_01216), gntK_2 (CVS54_03683).
  D-Ribose <=> D-Ribose 5-phosphate. ATP + D-Ribose <=> ADP + D-Ribose 5-phosphate (R01051, EC 2.7.1.15). Catalysed by ribokinase: rbsK_1 (CVS54_00037), rbsK_rbiA (CVS54_02955), rbsK_2 (CVS54_03339).
  alpha-D-Ribose 1-phosphate <=> D-Ribose 5-phosphate (R01057, EC 5.4.2.2). Catalysed by phosphoglucomutase: pgm (CVS54_03253).
  2-Deoxy-D-ribose 5-phosphate <=> D-Glyceraldehyde 3-phosphate. 2-Deoxy-D-ribose 5-phosphate <=> D-Glyceraldehyde 3-phosphate + Acetaldehyde (R01066, EC 4.1.2.4). Catalysed by deoxyribose-phosphate aldolase: deoC (CVS54_01564).
  Deoxyribose <=> 2-Deoxy-D-ribose 5-phosphate. 2-Deoxy-D-ribose 5-phosphate + ADP <=> Deoxyribose + ATP (R02750, EC 2.7.1.15). Catalysed by ribokinase: rbsK_1, rbsK_rbiA, rbsK_2.

Modules complete in this genome:
  Glucuronate degradation, glucuronate => pyruvate + glyceraldehyde-3P (M00061)
  Pentose phosphate pathway (Pentose phosphate cycle) (M00004)
  PRPP biosynthesis, ribose-5P => PRPP (M00005)
  Pentose phosphate pathway, oxidative phase, glucose-6P => ribulose-5P (M00006)
  Pentose phosphate pathway, non-oxidative phase, fructose-6P => ribose-5P (M00007)
